A KEGG organism pathway
Organism: Chlamydia abortus AB7 (Prokaryotes > Bacteria > Chlamydiota > Chlamydia)
Derived from the reference map by orthology, which does not show that the pathway is active here.

Reaction sequence 1 (genes listed for only part of it):
Step 1: UDP-N-acetyl-alpha-D-glucosamine => UDP-3-O-(3-hydroxytetradecanoyl)-N-acetylglucosamine. (3R)-3-Hydroxytetradecanoyl-[acyl-carrier protein] + UDP-N-acetyl-alpha-D-glucosamine <=> Acyl-carrier protein + UDP-3-O-(3-hydroxytetradecanoyl)-N-acetylglucosamine (R04567, EC 2.3.1.129). Catalysed by UDP-N-acetylglucosamine acyltransferase: lpxA (AB7_1011).
Step 2: UDP-3-O-(3-hydroxytetradecanoyl)-N-acetylglucosamine => UDP-3-O-(3-hydroxytetradecanoyl)-D-glucosamine. UDP-3-O-(3-hydroxytetradecanoyl)-N-acetylglucosamine + H2O <=> UDP-3-O-(3-hydroxytetradecanoyl)-D-glucosamine + Acetate (R04587, EC 3.5.1.108). Catalysed by UDP-3-O-[3-hydroxymyristoyl] N-acetylglucosamine deacetylase: lpxC (AB7_0991).
Step 3: UDP-3-O-(3-hydroxytetradecanoyl)-D-glucosamine => UDP-2,3-bis(3-hydroxytetradecanoyl)glucosamine. UDP-3-O-(3-hydroxytetradecanoyl)-D-glucosamine + (3R)-3-Hydroxytetradecanoyl-[acyl-carrier protein] <=> UDP-2,3-bis(3-hydroxytetradecanoyl)glucosamine + Acyl-carrier protein (R04550, EC 2.3.1.191). Catalysed by UDP-3-O-[3-hydroxymyristoyl] glucosamine N-acyltransferase: lpxD (AB7_5201).
Step 4: UDP-2,3-bis(3-hydroxytetradecanoyl)glucosamine => Lipid X. Reaction R04549. No gene is listed for this step.
Step 5: UDP-2,3-bis(3-hydroxytetradecanoyl)glucosamine + Lipid X => Lipid A disaccharide. UDP-2,3-bis(3-hydroxytetradecanoyl)glucosamine + Lipid X <=> UDP + Lipid A disaccharide (R04606, EC 2.4.1.182). Catalysed by lipid-A-disaccharide synthase: AB7_8441.
Step 6: Lipid A disaccharide => 2,3,2'3'-Tetrakis(3-hydroxytetradecanoyl)-D-glucosaminyl-1,6-beta-D-glucosamine 1,4'-bisphosphate. ATP + Lipid A disaccharide <=> ADP + 2,3,2'3'-Tetrakis(3-hydroxytetradecanoyl)-D-glucosaminyl-1,6-beta-D-glucosamine 1,4'-bisphosphate (R04657, EC 2.7.1.130). Catalysed by tetraacyldisaccharide 4'-kinase: AB7_2391.
Step 7: 2,3,2'3'-Tetrakis(3-hydroxytetradecanoyl)-D-glucosaminyl-1,6-beta-D-glucosamine 1,4'-bisphosphate => 3-Deoxy-D-manno-octulosonyl-lipid IV(A). 2,3,2'3'-Tetrakis(3-hydroxytetradecanoyl)-D-glucosaminyl-1,6-beta-D-glucosamine 1,4'-bisphosphate + CMP-3-deoxy-D-manno-octulosonate <=> 3-Deoxy-D-manno-octulosonyl-lipid IV(A) + CMP (R04658, EC 2.4.99.12). Catalysed by 3-deoxy-D-manno-octulosonic-acid transferase: gseA (AB7_6521).
Step 8: 3-Deoxy-D-manno-octulosonyl-lipid IV(A) => KDO2-lipid IVA. 3-Deoxy-D-manno-octulosonyl-lipid IV(A) + CMP-3-deoxy-D-manno-octulosonate <=> KDO2-lipid IVA + CMP (R05074, EC 2.4.99.13). Catalysed by 3-deoxy-D-manno-octulosonic-acid transferase: gseA.
Step 9: KDO2-lipid IVA => Lauroyl-KDO2-lipid IV(A). Dodecanoyl-[acyl-carrier protein] + KDO2-lipid IVA <=> Lauroyl-KDO2-lipid IV(A) + Acyl-carrier protein (R05146, EC 2.3.1.241). Catalysed by Kdo2-lipid IVA lauroyltransferase/acyltransferase: AB7_7161.
Step 10: Lauroyl-KDO2-lipid IV(A) => KDO2-lipid A. Reaction R05075. No gene is listed for this step.

Further reactions:
- D-Arabinose 5-phosphate => 3-Deoxy-D-manno-octulosonate 8-phosphate. 3-Deoxy-D-manno-octulosonate 8-phosphate + Orthophosphate <=> Phosphoenolpyruvate + D-Arabinose 5-phosphate + H2O (R03254, EC 2.5.1.55). Catalysed by 2-dehydro-3-deoxyphosphooctonate aldolase (KDO 8-P synthase): kdsA (AB7_0221).
- 3-Deoxy-D-manno-octulosonate => CMP-3-deoxy-D-manno-octulosonate. CTP + 3-Deoxy-D-manno-octulosonate <=> Diphosphate + CMP-3-deoxy-D-manno-octulosonate (R03351, EC 2.7.7.38). Catalysed by 3-deoxy-manno-octulosonate cytidylyltransferase (CMP-KDO synthetase): AB7_6351.
- Octadecanoyl-[acyl-carrier protein] + H. pylori KDO2-lipid IVA <=> Stearoyl-KDO2-lipid IVA + Acyl-carrier protein (R12193, EC 2.3.1.-). Catalysed by Kdo2-lipid IVA lauroyltransferase/acyltransferase: AB7_7161.
- D-Arabinose 5-phosphate <=> D-Ribulose 5-phosphate (R01530, EC 5.3.1.13). Catalysed by arabinose-5-phosphate isomerase: AB7_2421.
- 3-Deoxy-D-manno-octulosonyl-lipid IV(A) + CMP-3-deoxy-D-manno-octulosonate <=> Di[3-deoxy-D-manno-octulosonyl]-lipid IV(A) + CMP (R06285, EC 2.4.99.13). Catalysed by 3-deoxy-D-manno-octulosonic-acid transferase: gseA.

The pathway described above: Lipopolysaccharide biosynthesis - Chlamydia abortus AB7
KEGG pathway cabo00540
Class: Metabolism > Glycan biosynthesis and metabolism

Lipopolysaccharide (LPS) is the major component of the outer membrane of Gram-negative bacteria consisting of three domains: a hydrophobic anchor called lipid A, a non-repeating core oligosaccharide (OS) and a repetitive glycan polymer called O-antigen or O-polysaccharide (O-PS). The enzymes for the biosynthesis of lipid A are well conserved among Gram-negative bacterial species. The core OS connecting lipid A with O-antigen is divided into inner and outer parts. Five core types, K-12 and R1-R4, are identified in Escherichia coli, with the common inner part composed of Kdo (ketodeoxyoctulosonic acid) and Hep (heptose) residues and the outer part made of various sugar residues. O-antigen is the most variable part used for serotyping of pathogenic Escherichia coli, where about 170 types are known. All three domains are involved in toxicity, pathogenicity, antimicrobial resistance and other activities.
